# Ribosome biogenesis in eukaryotes - Pseudomonas tremae
KEGG pathway ptre03008
Organism: Pseudomonas tremae (Prokaryotes > Bacteria > other Gammaproteobacteria > Pseudomonas)
Derived from the reference map by orthology, which does not show that the pathway is active here.
Only part of this genome's gene assignments is listed here.
Class: Genetic Information Processing > Translation

Genes
rnc (I9H09_18520): ribonuclease III [K03685; EC 3.1.26.3]
orn (I9H09_21400): oligoribonuclease [K13288; EC 3.1.-.-]
